Fructose and mannose metabolism - Thermomonas carbonis
KEGG pathway tcn00051
Organism: Thermomonas carbonis (Prokaryotes > Bacteria > other Gammaproteobacteria > Thermomonas)
Genes are placed on KEGG's reference pathway by orthology. The organism may not use every step.
Class: Metabolism > Carbohydrate metabolism

GDP-Man biosynthesis, Fru-6P => GDP-Man (module M01000, complete in this genome)
1. D-Fructose 6-phosphate <=> D-Mannose 6-phosphate. D-Mannose 6-phosphate <=> D-Fructose 6-phosphate (R00772, EC 5.3.1.8). Catalysed by mannose-1-phosphate guanylyltransferase / mannose-6-phosphate isomerase: H9L16_01370, H9L16_11470.
2. D-Mannose 6-phosphate <=> D-Mannose 1-phosphate (R01818, EC 5.4.2.8). Catalysed by phosphomannomutase / phosphoglucomutase: H9L16_03985.
3. D-Mannose 1-phosphate => GDP-mannose. GTP + D-Mannose 1-phosphate <=> Diphosphate + GDP-mannose (R00885, EC 2.7.7.13). Catalysed by mannose-1-phosphate guanylyltransferase / mannose-6-phosphate isomerase: H9L16_01370, H9L16_11470.

GDP-D-Rha biosynthesis, GDP-Man => GDP-D-Rha (module M01018, complete in this genome)
1. GDP-mannose => GDP-4-dehydro-6-deoxy-D-mannose. GDP-mannose <=> GDP-4-dehydro-6-deoxy-D-mannose + H2O (R00888, EC 4.2.1.47). Catalysed by GDPmannose 4,6-dehydratase: H9L16_11390, gmd (H9L16_11410).
2. GDP-4-dehydro-6-deoxy-D-mannose <=> GDP-6-deoxy-D-mannose. GDP-6-deoxy-D-mannose + NAD+ <=> GDP-4-dehydro-6-deoxy-D-mannose + NADH + H+ (R03397, EC 1.1.1.281). Catalysed by GDP-4-dehydro-6-deoxy-D-mannose reductase: H9L16_07610. Alternatively: GDP-6-deoxy-D-mannose + NADP+ <=> GDP-4-dehydro-6-deoxy-D-mannose + NADPH + H+ (R03399, EC 1.1.1.281). Catalysed by GDP-4-dehydro-6-deoxy-D-mannose reductase: H9L16_07610.

Further reactions
  GDP-4-dehydro-6-deoxy-D-mannose => GDP-L-fucose. GDP-L-fucose + NADP+ <=> GDP-4-dehydro-6-deoxy-D-mannose + NADPH + H+ (R05692, EC 1.1.1.271). Catalysed by GDP-L-fucose synthase: H9L16_11415.
  D-Fructose => D-Fructose 6-phosphate. ATP + D-Fructose <=> ADP + D-Fructose 6-phosphate (R00760, EC 2.7.1.4). Catalysed by fructokinase: H9L16_15805.
  D-Fructose 6-phosphate => D-Fructose 1,6-bisphosphate. ATP + D-Fructose 6-phosphate <=> ADP + D-Fructose 1,6-bisphosphate (R00756, EC 2.7.1.11). Catalysed by ATP-dependent phosphofructokinase / diphosphate-dependent phosphofructokinase: H9L16_02515.
  D-Fructose 1,6-bisphosphate => D-Fructose 6-phosphate. D-Fructose 1,6-bisphosphate + H2O <=> D-Fructose 6-phosphate + Orthophosphate (R00762, EC 3.1.3.11). Catalysed by fructose-1,6-bisphosphatase I: H9L16_05320.
  D-Fructose 6-phosphate <=> D-Fructose 1,6-bisphosphate. Diphosphate + D-Fructose 6-phosphate <=> Orthophosphate + D-Fructose 1,6-bisphosphate (R00764, EC 2.7.1.90). Catalysed by ATP-dependent phosphofructokinase / diphosphate-dependent phosphofructokinase: H9L16_02515.
  D-Fructose 1,6-bisphosphate <=> D-Glyceraldehyde 3-phosphate. D-Fructose 1,6-bisphosphate <=> Glycerone phosphate + D-Glyceraldehyde 3-phosphate (R01068, EC 4.1.2.13). Catalysed by fructose-bisphosphate aldolase, class I: H9L16_02090.
  D-Glyceraldehyde 3-phosphate <=> Glycerone phosphate (R01015, EC 5.3.1.1). Catalysed by triosephosphate isomerase (TIM): H9L16_15120.
  D-Fructose 1-phosphate <=> Glycerone phosphate + D-Glyceraldehyde (R02568, EC 4.1.2.13). Catalysed by fructose-bisphosphate aldolase, class I: H9L16_02090.
  D-Mannose => D-Mannose 6-phosphate. Protein N(pi)-phospho-L-histidine + D-Mannose <=> Protein histidine + D-Mannose 6-phosphate (R02630, EC 2.7.1.191). Catalysed by mannose PTS system EIIA component: H9L16_01475.
  1,4-beta-D-Mannan => D-Mannose. 1,4-beta-D-Mannan + (n-1) H2O <=> n D-Mannose (R01332, EC 3.2.1.78). Catalysed by mannan endo-1,4-beta-mannosidase: H9L16_02590.

Modules complete in this genome
  GDP-L-Fuc biosynthesis, GDP-Man => GDP-L-Fuc (M01016)
  GDP-Man biosynthesis, Fru-6P => GDP-Man (M01000)
  GDP-D-Rha biosynthesis, GDP-Man => GDP-D-Rha (M01018)
